# Arginine and proline metabolism - Pseudoalteromonas piscicida
KEGG pathway ppis00330
Organism: Pseudoalteromonas piscicida (Prokaryotes > Bacteria > other Gammaproteobacteria > Pseudoalteromonas)
Projected from a reference pathway through KEGG orthologs, so not all of it need apply to this organism.
Class: Metabolism > Amino acid metabolism

Polyamine biosynthesis, arginine => agmatine => putrescine => spermidine (module M00133, complete in this genome)
(1) L-Arginine => Agmatine. L-Arginine <=> Agmatine + CO2 (R00566, EC 4.1.1.19). Catalysed by arginine decarboxylase: B1L02_09385, B1L02_13555, B1L02_17480.
(2) Agmatine => Putrescine. Agmatine + H2O <=> Putrescine + Urea (R01157, EC 3.5.3.11). Catalysed by agmatinase: speB (B1L02_09390), B1L02_19765.
(3) New starting compound: S-Adenosyl-L-methionine => S-Adenosylmethioninamine. S-Adenosyl-L-methionine + H+ <=> S-Adenosylmethioninamine + CO2 (R00178, EC 4.1.1.50). Catalysed by S-adenosylmethionine decarboxylase: B1L02_15480.
(4) S-Adenosylmethioninamine + Putrescine => Spermidine. S-Adenosylmethioninamine + Putrescine <=> 5'-Methylthioadenosine + Spermidine (R01920, EC 2.5.1.16). Catalysed by spermidine synthase: B1L02_03750, B1L02_17485.

Proline biosynthesis, glutamate => proline (module M00015, complete in this genome)
(1) L-Glutamate => L-Glutamyl 5-phosphate. ATP + L-Glutamate <=> ADP + L-Glutamyl 5-phosphate (R00239, EC 2.7.2.11). Catalysed by glutamate 5-kinase: B1L02_13730, proB (B1L02_15950).
(2) L-Glutamyl 5-phosphate => L-Glutamate 5-semialdehyde. L-Glutamate 5-semialdehyde + Orthophosphate + NADP+ <=> L-Glutamyl 5-phosphate + NADPH + H+ (R03313, EC 1.2.1.41). Catalysed by glutamate-5-semialdehyde dehydrogenase: B1L02_15945.
(3) L-Glutamate 5-semialdehyde <=> (S)-1-Pyrroline-5-carboxylate. L-Glutamate 5-semialdehyde <=> (S)-1-Pyrroline-5-carboxylate + H2O (R03314). Non-enzymatic.
(4) (S)-1-Pyrroline-5-carboxylate <=> L-Proline. L-Proline + NADP+ <=> (S)-1-Pyrroline-5-carboxylate + NADPH + H+ (R01251, EC 1.5.1.2). Catalysed by pyrroline-5-carboxylate reductase: B1L02_13885.

Proline degradation, proline => glutamate (module M00970, complete in this genome)
(1) L-Proline => (S)-1-Pyrroline-5-carboxylate. L-Proline + Quinone <=> (S)-1-Pyrroline-5-carboxylate + Hydroquinone (R01253, EC 1.5.5.2). Catalysed by RHH-type transcriptional regulator, proline utilization regulon repressor / proline dehydrogenase / delta 1-pyrroline-5-carboxylate dehydrogenase: putA (B1L02_03800).
(2) (S)-1-Pyrroline-5-carboxylate <=> L-Glutamate 5-semialdehyde. L-Glutamate 5-semialdehyde <=> (S)-1-Pyrroline-5-carboxylate + H2O (R03314). Non-enzymatic.
(3) L-Glutamate 5-semialdehyde => L-Glutamate. L-Glutamate 5-semialdehyde + NADP+ + H2O <=> L-Glutamate + NADPH + H+ (R13148, EC 1.2.1.88). Catalysed by RHH-type transcriptional regulator, proline utilization regulon repressor / proline dehydrogenase / delta 1-pyrroline-5-carboxylate dehydrogenase: putA.

Arginine succinyltransferase pathway, arginine => glutamate (module M00879, partly present)
(1) L-Arginine => N2-Succinyl-L-arginine. Succinyl-CoA + L-Arginine <=> CoA + N2-Succinyl-L-arginine (R00832, EC 2.3.1.109). Catalysed by arginine N-succinyltransferase: astA (B1L02_15500), astA (B1L02_20095).
(2) N2-Succinyl-L-arginine => N2-Succinyl-L-ornithine. N2-Succinyl-L-arginine + 2 H2O <=> N2-Succinyl-L-ornithine + CO2 + 2 Ammonia (R04189, EC 3.5.3.23). Catalysed by succinylarginine dihydrolase: astB (B1L02_09290), astB (B1L02_18245).
(3) N2-Succinyl-L-ornithine => N-Succinyl-L-glutamate 5-semialdehyde. Reaction R04217. No gene is listed for this step.
(4) N-Succinyl-L-glutamate 5-semialdehyde => N-Succinyl-L-glutamate. N-Succinyl-L-glutamate 5-semialdehyde + NAD+ + H2O <=> N-Succinyl-L-glutamate + NADH + H+ (R05049, EC 1.2.1.71). Catalysed by succinylglutamic semialdehyde dehydrogenase: astD (B1L02_15495).
(5) N-Succinyl-L-glutamate => L-Glutamate. Reaction R00411. No gene is listed for this step.

Further reactions
(S)-1-Pyrroline-5-carboxylate <=> L-Proline. L-Proline + NAD+ <=> (S)-1-Pyrroline-5-carboxylate + NADH + H+ (R01248, EC 1.5.1.2). Catalysed by pyrroline-5-carboxylate reductase: B1L02_13885.
4-Guanidinobutanamide => 4-Guanidinobutanoate. 4-Guanidinobutanamide + H2O <=> 4-Guanidinobutanoate + Ammonia (R03180, EC 3.5.1.4). Catalysed by amidase: B1L02_05350.
Putrescine => N-Acetylputrescine. Acetyl-CoA + Putrescine <=> CoA + N-Acetylputrescine (R01154, EC 2.3.1.57). Catalysed by diamine N-acetyltransferase: B1L02_21610.
Creatinine => N-Methylhydantoin. Creatinine + H2O <=> N-Methylhydantoin + Ammonia (R02922, EC 3.5.4.21). Catalysed by cytosine/creatinine deaminase: B1L02_05945.
L-Glutamate 5-semialdehyde => L-Glutamate. L-Glutamate 5-semialdehyde + NAD+ + H2O <=> L-Glutamate + NADH + H+ (R00245, EC 1.2.1.88). Catalysed by RHH-type transcriptional regulator, proline utilization regulon repressor / proline dehydrogenase / delta 1-pyrroline-5-carboxylate dehydrogenase: putA.
(S)-1-Pyrroline-5-carboxylate => L-Glutamate. (S)-1-Pyrroline-5-carboxylate + NAD+ + 2 H2O <=> L-Glutamate + NADH + H+ (R00707, EC 1.2.1.88). Catalysed by RHH-type transcriptional regulator, proline utilization regulon repressor / proline dehydrogenase / delta 1-pyrroline-5-carboxylate dehydrogenase: putA.
L-1-Pyrroline-3-hydroxy-5-carboxylate => Hydroxyproline. Hydroxyproline + NAD+ <=> L-1-Pyrroline-3-hydroxy-5-carboxylate + NADH + H+ (R03291, EC 1.5.1.2). Catalysed by pyrroline-5-carboxylate reductase: B1L02_13885.
L-1-Pyrroline-3-hydroxy-5-carboxylate => Hydroxyproline. Hydroxyproline + NADP+ <=> L-1-Pyrroline-3-hydroxy-5-carboxylate + NADPH + H+ (R03293, EC 1.5.1.2). Catalysed by pyrroline-5-carboxylate reductase: B1L02_13885.
L-4-Hydroxyglutamate semialdehyde => L-erythro-4-Hydroxyglutamate. L-erythro-4-Hydroxyglutamate + NADH + H+ <=> L-4-Hydroxyglutamate semialdehyde + NAD+ + H2O (R05051, EC 1.2.1.88). Catalysed by RHH-type transcriptional regulator, proline utilization regulon repressor / proline dehydrogenase / delta 1-pyrroline-5-carboxylate dehydrogenase: putA.
L-erythro-4-Hydroxyglutamate => (4R)-4-Hydroxy-2-oxoglutarate. L-erythro-4-Hydroxyglutamate + 2-Oxoglutarate <=> (4R)-4-Hydroxy-2-oxoglutarate + L-Glutamate (R05052, EC 2.6.1.1). Catalysed by aspartate aminotransferase: B1L02_05100.
L-1-Pyrroline-3-hydroxy-5-carboxylate => L-erythro-4-Hydroxyglutamate. L-1-Pyrroline-3-hydroxy-5-carboxylate + NAD+ + 2 H2O <=> L-erythro-4-Hydroxyglutamate + NADH + H+ (R04444, EC 1.2.1.88). Catalysed by RHH-type transcriptional regulator, proline utilization regulon repressor / proline dehydrogenase / delta 1-pyrroline-5-carboxylate dehydrogenase: putA.
L-1-Pyrroline-3-hydroxy-5-carboxylate => L-erythro-4-Hydroxyglutamate. L-1-Pyrroline-3-hydroxy-5-carboxylate + NADP+ + 2 H2O <=> L-erythro-4-Hydroxyglutamate + NADPH + H+ (R04445, EC 1.2.1.88). Catalysed by RHH-type transcriptional regulator, proline utilization regulon repressor / proline dehydrogenase / delta 1-pyrroline-5-carboxylate dehydrogenase: putA.
1-Pyrroline-2-carboxylate => L-Proline. L-Proline + NAD+ <=> 1-Pyrroline-2-carboxylate + NADH + H+ (R01246, EC 1.5.1.49). Catalysed by 1-pyrroline-2-carboxylate reductase [NAD(P)H]: B1L02_08905.
1-Pyrroline-2-carboxylate => L-Proline. L-Proline + NADP+ <=> 1-Pyrroline-2-carboxylate + NADPH + H+ (R01249, EC 1.5.1.49). Catalysed by 1-pyrroline-2-carboxylate reductase [NAD(P)H]: B1L02_08905.
Peptide => L-Proline. Peptide + H2O <=> L-Proline + Peptide (R00135, EC 3.4.11.5). Catalysed by proline iminopeptidase: B1L02_01220.

Modules complete in this genome
Polyamine biosynthesis, arginine => agmatine => putrescine => spermidine (M00133)
Proline biosynthesis, glutamate => proline (M00015)
Proline degradation, proline => glutamate (M00970)
